Organism: Natribaculum luteum IBRC-M 10912, genome GCF_023008545.1 (Euryarchaeota); 8 of 12 orthologous groups of one pathway present.

- gch3, Archaeal GTP cyclohydrolase III (COG2429; EC 3.5.4.29): MU558_RS15130 (WP_246968082.1, 253 aa)
- ArfB, 2-amino-5-formylamino-6-ribosylaminopyrimidin-4-one 5'-monophosphate deformylase (COG1402; EC 3.5.1.102): MU558_RS07955 (WP_246973933.1, 253 aa), MU558_RS18405 (WP_246970568.1, 264 aa), MU558_RS19120 (WP_246975868.1, 272 aa)
- RibD2, 5-amino-6-(5-phosphoribosylamino)uracil reductase (COG1985; EC 1.1.1.193): MU558_RS00105 (WP_246975057.1, 223 aa)
- RibB, 3,4-dihydroxy-2-butanone 4-phosphate synthase (COG0108; EC 4.1.99.12): MU558_RS02190 (WP_246971587.1, 221 aa)
- RibE, 6,7-dimethyl-8-ribityllumazine synthase (COG0054; EC 2.5.1.78): MU558_RS12625 (WP_246966628.1, 136 aa)
- RibC, Riboflavin synthase (COG0307; EC 2.5.1.9): MU558_RS08930 (WP_246974483.1, 199 aa)
- RifK, Archaeal riboflavin kinase (COG1339; EC 2.7.1.161): MU558_RS02185 (WP_246971585.1, 234 aa), MU558_RS22035 (WP_246975575.1, 102 aa)
- RibL, FAD synthase (COG0615; EC 2.7.7.2): MU558_RS13355 (WP_246966880.1, 147 aa)
Not found in this genome: ribA (COG0807), RibD1 (COG0117), RibCA (COG1731), RibF1 (COG0196)

Pathway or system: Riboflavin/FAD biosynthesis.
